A KEGG organism pathway
Organism: Venturia canescens (Eukaryotes > Animals > Insects > Hymenoptera)
Projected from a reference pathway through KEGG orthologs, so not all of it need apply to this organism.

[Reactions]
  Succinate + Quinone => Fumarate + Hydroquinone. Quinone + Succinate <=> Hydroquinone + Fumarate (R02164, EC 1.3.5.1). Catalysed by succinate dehydrogenase (ubiquinone) flavoprotein subunit: 122411224, SdhA (122411226); succinate dehydrogenase (ubiquinone) iron-sulfur subunit: SdhB (122409064), 122415038; succinate dehydrogenase (ubiquinone) cytochrome b560 subunit: 122413801; succinate dehydrogenase (ubiquinone) membrane anchor subunit: SdhD (122412838).
  Ubiquinone + NADH + H+ => Ubiquinol + NAD+. Ubiquinone + NADH + H+ + 4 H+ <=> Ubiquinol + NAD+ + 4 H+ (R11945, EC 7.1.1.2). Catalysed by NADH dehydrogenase (ubiquinone) Fe-S protein 1: ND-75 (122411464); NADH dehydrogenase (ubiquinone) Fe-S protein 2: ND-49 (122415200); NADH dehydrogenase (ubiquinone) Fe-S protein 3: ND-30 (122410036); NADH dehydrogenase (ubiquinone) Fe-S protein 7: 122412061; NADH dehydrogenase (ubiquinone) Fe-S protein 8: ND-23 (122411158); NADH dehydrogenase (ubiquinone) flavoprotein 1: ND-51 (122417697); NADH dehydrogenase (ubiquinone) flavoprotein 2: ND-24 (122416003).
  Ubiquinone + Succinate <=> Ubiquinol + Fumarate (R13223, EC 1.3.5.1). Catalysed by succinate dehydrogenase (ubiquinone) flavoprotein subunit: 122411224, SdhA; succinate dehydrogenase (ubiquinone) iron-sulfur subunit: SdhB, 122415038.

[Other genes on the map]
  ND-18 (122412621): NADH dehydrogenase [ubiquinone] iron-sulfur protein 4, mitochondrial [K03937]
  ND-13A (122408349): NADH dehydrogenase [ubiquinone] iron-sulfur protein 6, mitochondrial [K03939]
  ND-B8 (122415718): NADH dehydrogenase [ubiquinone] 1 alpha subcomplex subunit 2 [K03946]
  ND-MLRQ (122408796): cytochrome c oxidase subunit NDUFA4 [K03948]
  ND-13B (122412137): NADH dehydrogenase [ubiquinone] 1 alpha subcomplex subunit 5 [K03949]
  ND-B14 (122414988): NADH dehydrogenase [ubiquinone] 1 alpha subcomplex subunit 6 [K03950]
  122417352: NADH dehydrogenase [ubiquinone] 1 alpha subcomplex subunit 7-like [K03951]
  ND-19 (122413479): NADH dehydrogenase [ubiquinone] 1 alpha subcomplex subunit 8 [K03952]
  ND-39 (122407458): NADH dehydrogenase [ubiquinone] 1 alpha subcomplex subunit 9, mitochondrial [K03953]
  ND-42 (122408931): NADH dehydrogenase [ubiquinone] 1 alpha subcomplex subunit 10, mitochondrial [K03954]
  ND-ACP (122409278): acyl carrier protein, mitochondrial [K03955]
  ND-B14.7 (122413568): uncharacterized protein LOC122413568 [K03956]
  ND-B17.2 (122417117): probable NADH dehydrogenase [ubiquinone] 1 alpha subcomplex subunit 12 [K11352]
  ND-B16.6 (122417224): NADH dehydrogenase [ubiquinone] 1 alpha subcomplex subunit 13 [K11353]
  Ndufb2 (122407823): NADH dehydrogenase [ubiquinone] 1 beta subcomplex subunit 2, mitochondrial-like [K03958]
  ND-B12 (122416053): NADH dehydrogenase [ubiquinone] 1 beta subcomplex subunit 3 isoform X1 [K03959]
  ND-B15 (122416981): uncharacterized protein LOC122416981 [K03960]
  ND-SGDH (122414075): NADH dehydrogenase [ubiquinone] 1 beta subcomplex subunit 5, mitochondrial [K03961]
  ND-B17 (122409041): uncharacterized protein LOC122409041 [K03962]
  ND-B18 (122418984): NADH dehydrogenase [ubiquinone] 1 beta subcomplex subunit 7 [K03963]
  ND-ASHI (122411216): NADH dehydrogenase [ubiquinone] 1 beta subcomplex subunit 8, mitochondrial [K03964]
  ND-B22 (122406564): NADH dehydrogenase [ubiquinone] 1 beta subcomplex subunit 9 [K03965]
  ND-PDSW (122414684): NADH dehydrogenase [ubiquinone] 1 beta subcomplex subunit 10 [K03966]
  NP15.6 (122414449): NADH dehydrogenase [ubiquinone] 1 beta subcomplex subunit 11, mitochondrial [K11351]
  ND-B14.5B (122412568): NADH dehydrogenase [ubiquinone] 1 subunit C2 [K03968]
  RFeSP (122407628): cytochrome b-c1 complex subunit Rieske, mitochondrial isoform X1 [K00411; EC 7.1.1.8]
  122415974: cytochrome b-c1 complex subunit Rieske, mitochondrial-like [K00411; EC 7.1.1.8]
  122407961: cytochrome c1-2, heme protein, mitochondrial-like [K00413]
  Cyt-c1 (122418492): cytochrome c1, heme protein, mitochondrial [K00413]
  UQCR-C2 (122414197): cytochrome b-c1 complex subunit 2, mitochondrial [K00415]
  UQCR-11 (122407094): cytochrome b-c1 complex subunit 6, mitochondrial [K00416]
  122416342: cytochrome b-c1 complex subunit 7-like [K00417]
  Cox10 (122414708): protoheme IX farnesyltransferase, mitochondrial isoform X1 [K02257; EC 2.5.1.141]
  122410801: cytochrome c oxidase subunit 4 isoform 1, mitochondrial-like [K02263]
  122417447: cytochrome c oxidase subunit 4 isoform 1, mitochondrial-like [K02263]
  COX5A (122409838): cytochrome c oxidase subunit 5A, mitochondrial [K02264]
  122417200: cytochrome c oxidase subunit 5B, mitochondrial-like [K02265]
  COX6B (122413145): cytochrome c oxidase subunit 6B2-like [K02267]
  122419516: cytochrome c oxidase subunit 6b-1-like [K02267]
  Cox11 (122416263): cytochrome c oxidase assembly protein COX11, mitochondrial [K02258]
  122406160: cytochrome c oxidase assembly protein COX15 homolog [K02259; EC 1.17.99.9]
  122406460: cytochrome c-1-like [K08738]
  CytC (122410577): cytochrome c [K08738]
  blw (122410258): ATP synthase subunit alpha, mitochondrial [K02132]
  ATPsynbeta (122413773): ATP synthase subunit beta, mitochondrial [K02133; EC 7.1.2.2]
  122411487: ATP synthase subunit gamma, mitochondrial-like [K02136]
  ATPsyngamma (122411493): ATP synthase subunit gamma, mitochondrial-like [K02136]
  ATPsyndelta (122405886): ATP synthase subunit delta, mitochondrial [K02134]
  ATPsynO (122414404): ATP synthase subunit O, mitochondrial [K02137]
  ATPsynB (122413399): ATP synthase subunit b, mitochondrial [K02127]
  ATPsynC (122410734): ATP synthase lipid-binding protein, mitochondrial isoform X1 [K02128]
  ATPsynD (122413684): ATP synthase subunit d, mitochondrial [K02138]
  ATPsynE (122408715): ATP synthase subunit e, mitochondrial [K02129]
  ATPsynF (122405632): putative ATP synthase subunit f, mitochondrial [K02130]
  ATPsynG (122412422): ATP synthase subunit g, mitochondrial [K02140]
  ATPsynCF6 (122410745): ATP synthase-coupling factor 6, mitochondrial [K02131]
  122411004: V-type proton ATPase catalytic subunit A-like [K02145; EC 7.1.2.2]
  122417685: V-type proton ATPase catalytic subunit [K02145; EC 7.1.2.2]
  Vha55 (122406067): V-type proton ATPase subunit [K02147]
  Vha44 (122412268): V-type proton ATPase subunit [K02148]

[Compounds on the reference map, across all species]
H2O; ATP; NAD+; NADH; Oxygen; ADP; Orthophosphate; Diphosphate; Succinate; H+; Fumarate; Triphosphate

Name of this pathway: Oxidative phosphorylation - Venturia canescens
KEGG pathway vcan00190
Class: Metabolism > Energy metabolism

[Modules complete in this genome]
  Succinate dehydrogenase (ubiquinone) (M00148)
